Organism: Mus musculus (translated from human by orthology)
Evidence: text mining, prediction, high-throughput screens or automatic expansion of pathway diagrams; not curated as such by hand

Text-mined or predicted regulation:
Sp1 induces transcription of [this gene product] [ExTRI, ReMap, DoRothEA confidence D; PMID 12577308, 19590177, 20739403, 20950431]
Ar (Androgen receptor) induces transcription of [this gene product] [ExTRI, HTRIdb, ReMap, DoRothEA confidence D; PMID 20739403, 20610535]
Atf4 (Cyclic AMP-dependent transcription factor ATF-4) induces transcription of [this gene product] [ExTRI; PMID 18172307]
Hand2 (Heart- and neural crest derivatives-expressed protein 2) induces transcription of [this gene product] [GEREDB; PMID 12613541]
Max (Protein max) induces transcription of [this gene product] [ExTRI; PMID 21482825]
Nfe2l2 (Nuclear factor erythroid 2-related factor 2) induces transcription of [this gene product] [ExTRI; PMID 17875699]
Nr4a2 (Nuclear receptor subfamily 4 group A member 2) induces transcription of [this gene product] [ExTRI; PMID 16638018]
Pax3 induces transcription of [this gene product] [ExTRI; PMID 20950431]
Prox1 (Prospero homeobox protein 1) induces transcription of [this gene product] [ExTRI, ReMap, DoRothEA confidence D; PMID 18815287]
Ssrp1 (FACT complex subunit SSRP1) induces transcription of [this gene product] [ExTRI; PMID 17178835]
Transcription factors without a cited paper, each regulates transcription of [this gene product]: Atf3, Cdx2, Cebpb, Creb1, E2f7, Elf3, Eomes, Etv4, Fosl2, Foxa2, Foxm1, Foxo1, Foxp1, Gata6, Hhex, Hnf1b, Irf1, Jun, Jund, Kdm5b, Klf3, Klf4, Klf6, Mafb, Mafk, Mybl2, Nfic, Nr1h2, Nr2f6, Onecut1, Pdx1, Rela, Runx2, Rxra, Six2, Smad3, Smad4, Sox13, Sox9, Tcf12, Tcf7l2, Tead4, Twist1, Usf1, Vdr, Zeb1, Zfp217 [ReMap, DoRothEA confidence D]; Cebpa, Fos, Foxa1, Gata3, Hnf4a [PAZAR, ReMap, DoRothEA confidence B]; Ctcf [ENCODE-proximal, PAZAR, DoRothEA confidence D]; Gata2, Mitf, Sox2, Spi1, Tfap2c, Tp53 [PAZAR, DoRothEA confidence D]; Nr3c1 [ARACNe-GTEx, ReMap, DoRothEA confidence C]

Target: Nrp1
Identifier: P97333
Protein name: Neuropilin-1